Regulon: Sme2.5_00039.1_g00006.1 targets (part 4 of 5)
Species: Solanum melongena
Database: PlantRegMap
Method: promoter scan with the factor's binding motif, no further support

Genes with the motif in their promoter, continued:
Sme2.5_06383.1_g00005.1 Sme2.5_13351.1_g00002.1 Sme2.5_00002.1_g00007.1 Sme2.5_02761.1_g00006.1 Sme2.5_00682.1_g00004.1 Sme2.5_00304.1_g00005.1 Sme2.5_19091.1_g00001.1 Sme2.5_05092.1_g00007.1 Sme2.5_15690.1_g00003.1 Sme2.5_03910.1_g00006.1 Sme2.5_01456.1_g00005.1 Sme2.5_05977.1_g00002.1 Sme2.5_02424.1_g00001.1 Sme2.5_18331.1_g00002.1 Sme2.5_10296.1_g00002.1 Sme2.5_05901.1_g00001.1 Sme2.5_04869.1_g00003.1 Sme2.5_00981.1_g00012.1 Sme2.5_01391.1_g00018.1 Sme2.5_01211.1_g00009.1 Sme2.5_00196.1_g00015.1 Sme2.5_03567.1_g00007.1 Sme2.5_00893.1_g00004.1 Sme2.5_00991.1_g00003.1 Sme2.5_03868.1_g00008.1
Sme2.5_00195.1_g00012.1 Sme2.5_11957.1_g00004.1 Sme2.5_00672.1_g00002.1 Sme2.5_01935.1_g00003.1 Sme2.5_00069.1_g00004.1 Sme2.5_08451.1_g00002.1 Sme2.5_01908.1_g00011.1 Sme2.5_05546.1_g00001.1 Sme2.5_04795.1_g00004.1 Sme2.5_22041.1_g00001.1 Sme2.5_00609.1_g00014.1 Sme2.5_00001.1_g00053.1 Sme2.5_00508.1_g00011.1 Sme2.5_04756.1_g00005.1 Sme2.5_00653.1_g00018.1 Sme2.5_03024.1_g00006.1 Sme2.5_00029.1_g00030.1 Sme2.5_10508.1_g00002.1 Sme2.5_17749.1_g00002.1 Sme2.5_06253.1_g00004.1 Sme2.5_09774.1_g00002.1 Sme2.5_00396.1_g00023.1 Sme2.5_12959.1_g00001.1 Sme2.5_00030.1_g00015.1 Sme2.5_19585.1_g00001.1
Sme2.5_01533.1_g00004.1 Sme2.5_02451.1_g00003.1 Sme2.5_09206.1_g00003.1 Sme2.5_04042.1_g00003.1 Sme2.5_09253.1_g00004.1 Sme2.5_00006.1_g00045.1 Sme2.5_09453.1_g00001.1 Sme2.5_07188.1_g00001.1 Sme2.5_07258.1_g00003.1 Sme2.5_01614.1_g00010.1 Sme2.5_03052.1_g00007.1 Sme2.5_02200.1_g00003.1 Sme2.5_01327.1_g00003.1 Sme2.5_00984.1_g00010.1 Sme2.5_09429.1_g00003.1 Sme2.5_02561.1_g00008.1 Sme2.5_03447.1_g00003.1 Sme2.5_12408.1_g00001.1 Sme2.5_03511.1_g00002.1 Sme2.5_01595.1_g00007.1 Sme2.5_02178.1_g00007.1 Sme2.5_02600.1_g00007.1 Sme2.5_02098.1_g00004.1 Sme2.5_08598.1_g00003.1 Sme2.5_02729.1_g00002.1
Sme2.5_02085.1_g00009.1 Sme2.5_02437.1_g00011.1 Sme2.5_16689.1_g00002.1 Sme2.5_12397.1_g00001.1 Sme2.5_02188.1_g00001.1 Sme2.5_02331.1_g00001.1 Sme2.5_07657.1_g00004.1 Sme2.5_01973.1_g00004.1 Sme2.5_04550.1_g00001.1 Sme2.5_00460.1_g00001.1 Sme2.5_00058.1_g00014.1 Sme2.5_06865.1_g00004.1 Sme2.5_26758.1_g00001.1 Sme2.5_00036.1_g00009.1 Sme2.5_05719.1_g00002.1 Sme2.5_00581.1_g00007.1 Sme2.5_04480.1_g00003.1 Sme2.5_04240.1_g00001.1 Sme2.5_01943.1_g00003.1 Sme2.5_02151.1_g00007.1 Sme2.5_02686.1_g00003.1 Sme2.5_00803.1_g00020.1 Sme2.5_04059.1_g00002.1 Sme2.5_00341.1_g00014.1 Sme2.5_07654.1_g00002.1
Sme2.5_00358.1_g00003.1 Sme2.5_01873.1_g00007.1 Sme2.5_01796.1_g00006.1 Sme2.5_11727.1_g00001.1 Sme2.5_00196.1_g00020.1 Sme2.5_02762.1_g00004.1 Sme2.5_00649.1_g00001.1 Sme2.5_13771.1_g00001.1 Sme2.5_02113.1_g00003.1 Sme2.5_03098.1_g00007.1 Sme2.5_00420.1_g00010.1 Sme2.5_01281.1_g00001.1 Sme2.5_10140.1_g00003.1 Sme2.5_00110.1_g00004.1 Sme2.5_00418.1_g00003.1 Sme2.5_18981.1_g00001.1 Sme2.5_05937.1_g00002.1 Sme2.5_02465.1_g00008.1 Sme2.5_02117.1_g00004.1 Sme2.5_10826.1_g00002.1 Sme2.5_02399.1_g00006.1 Sme2.5_03748.1_g00001.1 Sme2.5_09128.1_g00004.1 Sme2.5_00229.1_g00004.1 Sme2.5_01235.1_g00013.1
Sme2.5_05863.1_g00002.1 Sme2.5_15172.1_g00001.1 Sme2.5_12711.1_g00004.1 Sme2.5_08218.1_g00003.1 Sme2.5_08446.1_g00002.1 Sme2.5_02819.1_g00006.1 Sme2.5_04384.1_g00002.1 Sme2.5_00068.1_g00018.1 Sme2.5_11732.1_g00001.1 Sme2.5_06385.1_g00001.1 Sme2.5_13356.1_g00002.1 Sme2.5_06931.1_g00003.1 Sme2.5_09079.1_g00002.1 Sme2.5_01089.1_g00001.1 Sme2.5_06408.1_g00002.1 Sme2.5_00446.1_g00022.1 Sme2.5_02659.1_g00005.1 Sme2.5_05566.1_g00001.1 Sme2.5_12068.1_g00001.1 Sme2.5_14016.1_g00001.1 Sme2.5_03156.1_g00003.1 Sme2.5_03121.1_g00005.1 Sme2.5_00658.1_g00012.1 Sme2.5_12459.1_g00001.1 Sme2.5_01223.1_g00004.1
Sme2.5_00209.1_g00011.1 Sme2.5_21864.1_g00001.1 Sme2.5_03598.1_g00003.1 Sme2.5_05053.1_g00002.1 Sme2.5_02437.1_g00008.1 Sme2.5_00081.1_g00024.1 Sme2.5_05912.1_g00004.1 Sme2.5_15209.1_g00001.1 Sme2.5_03762.1_g00002.1 Sme2.5_04596.1_g00001.1 Sme2.5_00323.1_g00015.1 Sme2.5_06396.1_g00001.1 Sme2.5_01252.1_g00006.1 Sme2.5_06873.1_g00003.1 Sme2.5_05920.1_g00003.1 Sme2.5_03639.1_g00006.1 Sme2.5_00104.1_g00002.1 Sme2.5_00395.1_g00013.1 Sme2.5_04942.1_g00005.1 Sme2.5_06807.1_g00001.1 Sme2.5_02810.1_g00004.1 Sme2.5_00022.1_g00008.1 Sme2.5_00634.1_g00014.1 Sme2.5_05201.1_g00006.1 Sme2.5_06083.1_g00006.1
Sme2.5_00352.1_g00011.1 Sme2.5_02537.1_g00010.1 Sme2.5_09200.1_g00004.1 Sme2.5_05300.1_g00002.1 Sme2.5_00065.1_g00006.1 Sme2.5_09303.1_g00003.1 Sme2.5_00325.1_g00007.1 Sme2.5_00044.1_g00014.1 Sme2.5_00077.1_g00025.1 Sme2.5_00275.1_g00007.1 Sme2.5_03081.1_g00007.1 Sme2.5_02128.1_g00003.1 Sme2.5_07100.1_g00006.1 Sme2.5_06891.1_g00004.1 Sme2.5_00096.1_g00002.1 Sme2.5_08975.1_g00001.1 Sme2.5_00723.1_g00003.1 Sme2.5_18183.1_g00001.1 Sme2.5_02743.1_g00009.1 Sme2.5_00053.1_g00025.1 Sme2.5_05777.1_g00002.1 Sme2.5_01713.1_g00010.1 Sme2.5_00918.1_g00005.1 Sme2.5_01899.1_g00006.1 Sme2.5_01710.1_g00009.1
Sme2.5_01539.1_g00001.1 Sme2.5_14760.1_g00003.1 Sme2.5_00371.1_g00005.1 Sme2.5_01425.1_g00003.1 Sme2.5_00081.1_g00019.1 Sme2.5_05468.1_g00002.1 Sme2.5_03891.1_g00005.1 Sme2.5_07452.1_g00004.1 Sme2.5_00183.1_g00014.1 Sme2.5_02930.1_g00002.1 Sme2.5_01441.1_g00008.1 Sme2.5_01811.1_g00021.1 Sme2.5_00600.1_g00001.1 Sme2.5_15810.1_g00003.1 Sme2.5_00001.1_g00045.1 Sme2.5_06298.1_g00003.1 Sme2.5_07682.1_g00003.1 Sme2.5_13790.1_g00002.1 Sme2.5_00695.1_g00003.1 Sme2.5_04832.1_g00009.1 Sme2.5_02014.1_g00009.1 Sme2.5_02915.1_g00002.1 Sme2.5_17844.1_g00001.1 Sme2.5_05389.1_g00004.1 Sme2.5_02712.1_g00005.1
Sme2.5_05704.1_g00001.1 Sme2.5_14043.1_g00002.1 Sme2.5_00889.1_g00013.1 Sme2.5_00838.1_g00006.1 Sme2.5_05614.1_g00003.1 Sme2.5_01826.1_g00004.1 Sme2.5_01003.1_g00002.1 Sme2.5_13363.1_g00001.1 Sme2.5_00482.1_g00005.1 Sme2.5_05101.1_g00002.1 Sme2.5_02796.1_g00007.1 Sme2.5_09502.1_g00002.1 Sme2.5_01030.1_g00004.1 Sme2.5_07009.1_g00004.1 Sme2.5_05091.1_g00002.1 Sme2.5_05135.1_g00002.1 Sme2.5_08100.1_g00002.1 Sme2.5_02749.1_g00002.1 Sme2.5_01704.1_g00007.1 Sme2.5_06567.1_g00003.1 Sme2.5_02571.1_g00004.1 Sme2.5_02561.1_g00009.1 Sme2.5_03766.1_g00004.1 Sme2.5_06785.1_g00004.1 Sme2.5_02345.1_g00008.1
Sme2.5_00725.1_g00009.1 Sme2.5_30890.1_g00001.1 Sme2.5_03231.1_g00007.1 Sme2.5_15559.1_g00001.1 Sme2.5_03973.1_g00005.1 Sme2.5_21529.1_g00001.1 Sme2.5_00058.1_g00015.1 Sme2.5_05328.1_g00002.1 Sme2.5_09245.1_g00001.1 Sme2.5_00699.1_g00003.1 Sme2.5_08814.1_g00004.1 Sme2.5_08231.1_g00003.1 Sme2.5_13836.1_g00002.1 Sme2.5_00328.1_g00024.1 Sme2.5_00549.1_g00003.1 Sme2.5_04247.1_g00001.1 Sme2.5_09374.1_g00001.1 Sme2.5_17791.1_g00002.1 Sme2.5_07226.1_g00001.1 Sme2.5_07978.1_g00001.1 Sme2.5_09149.1_g00002.1 Sme2.5_16022.1_g00001.1 Sme2.5_00155.1_g00003.1 Sme2.5_04384.1_g00001.1 Sme2.5_16066.1_g00001.1
Sme2.5_01442.1_g00006.1 Sme2.5_00502.1_g00002.1 Sme2.5_12699.1_g00001.1 Sme2.5_01100.1_g00001.1 Sme2.5_20313.1_g00001.1 Sme2.5_03218.1_g00001.1 Sme2.5_00157.1_g00007.1 Sme2.5_07862.1_g00001.1 Sme2.5_02233.1_g00013.1 Sme2.5_01591.1_g00003.1 Sme2.5_07953.1_g00004.1 Sme2.5_00196.1_g00016.1 Sme2.5_02223.1_g00003.1 Sme2.5_00623.1_g00004.1 Sme2.5_06927.1_g00003.1 Sme2.5_10165.1_g00003.1 Sme2.5_02736.1_g00005.1 Sme2.5_00325.1_g00004.1 Sme2.5_02433.1_g00011.1 Sme2.5_05139.1_g00004.1 Sme2.5_17684.1_g00001.1 Sme2.5_15332.1_g00001.1 Sme2.5_14265.1_g00001.1 Sme2.5_29132.1_g00002.1 Sme2.5_00701.1_g00009.1
Sme2.5_00439.1_g00012.1 Sme2.5_02359.1_g00006.1 Sme2.5_10611.1_g00002.1 Sme2.5_04857.1_g00007.1 Sme2.5_00788.1_g00009.1 Sme2.5_14858.1_g00002.1 Sme2.5_00046.1_g00008.1 Sme2.5_05618.1_g00001.1 Sme2.5_00222.1_g00020.1 Sme2.5_02319.1_g00008.1 Sme2.5_06058.1_g00002.1 Sme2.5_03018.1_g00002.1 Sme2.5_03182.1_g00004.1 Sme2.5_00310.1_g00012.1 Sme2.5_03639.1_g00007.1 Sme2.5_00272.1_g00010.1 Sme2.5_25677.1_g00001.1 Sme2.5_01008.1_g00001.1 Sme2.5_26151.1_g00001.1 Sme2.5_05474.1_g00002.1 Sme2.5_07979.1_g00003.1 Sme2.5_11063.1_g00001.1 Sme2.5_18890.1_g00001.1 Sme2.5_05274.1_g00005.1 Sme2.5_03320.1_g00002.1
Sme2.5_00599.1_g00006.1 Sme2.5_03594.1_g00004.1 Sme2.5_17709.1_g00001.1 Sme2.5_00204.1_g00005.1 Sme2.5_01564.1_g00010.1 Sme2.5_20631.1_g00002.1 Sme2.5_00958.1_g00005.1 Sme2.5_00510.1_g00011.1 Sme2.5_00789.1_g00004.1 Sme2.5_05578.1_g00002.1 Sme2.5_00221.1_g00009.1 Sme2.5_02192.1_g00001.1 Sme2.5_07772.1_g00002.1 Sme2.5_05327.1_g00004.1 Sme2.5_00113.1_g00020.1 Sme2.5_19472.1_g00002.1 Sme2.5_00458.1_g00017.1 Sme2.5_09826.1_g00001.1 Sme2.5_02782.1_g00002.1 Sme2.5_00047.1_g00003.1 Sme2.5_00012.1_g00033.1 Sme2.5_03316.1_g00001.1 Sme2.5_08672.1_g00002.1 Sme2.5_05405.1_g00003.1 Sme2.5_01985.1_g00004.1
Sme2.5_07656.1_g00002.1 Sme2.5_07597.1_g00002.1 Sme2.5_04901.1_g00005.1 Sme2.5_04080.1_g00004.1 Sme2.5_02551.1_g00005.1 Sme2.5_01384.1_g00007.1 Sme2.5_12599.1_g00001.1 Sme2.5_27027.1_g00002.1 Sme2.5_18790.1_g00001.1 Sme2.5_00855.1_g00007.1 Sme2.5_22001.1_g00001.1 Sme2.5_04123.1_g00006.1 Sme2.5_01315.1_g00007.1 Sme2.5_00183.1_g00006.1 Sme2.5_02459.1_g00002.1 Sme2.5_11984.1_g00001.1 Sme2.5_00037.1_g00005.1 Sme2.5_07649.1_g00004.1 Sme2.5_28060.1_g00001.1 Sme2.5_02745.1_g00006.1 Sme2.5_04284.1_g00007.1 Sme2.5_03642.1_g00005.1 Sme2.5_00016.1_g00022.1 Sme2.5_04677.1_g00006.1 Sme2.5_14646.1_g00001.1
Sme2.5_02110.1_g00003.1 Sme2.5_00026.1_g00026.1 Sme2.5_12686.1_g00003.1 Sme2.5_14799.1_g00001.1 Sme2.5_32086.1_g00001.1 Sme2.5_07536.1_g00002.1 Sme2.5_02548.1_g00003.1 Sme2.5_00090.1_g00023.1 Sme2.5_11316.1_g00001.1 Sme2.5_00528.1_g00005.1 Sme2.5_03207.1_g00001.1 Sme2.5_01075.1_g00013.1 Sme2.5_06908.1_g00003.1 Sme2.5_02139.1_g00003.1 Sme2.5_01232.1_g00018.1 Sme2.5_00572.1_g00014.1 Sme2.5_07267.1_g00006.1 Sme2.5_19472.1_g00003.1 Sme2.5_28111.1_g00001.1 Sme2.5_06612.1_g00001.1 Sme2.5_29296.1_g00001.1 Sme2.5_19227.1_g00001.1 Sme2.5_16571.1_g00001.1 Sme2.5_16525.1_g00003.1 Sme2.5_05760.1_g00004.1
Sme2.5_12965.1_g00002.1 Sme2.5_14820.1_g00003.1 Sme2.5_00797.1_g00010.1 Sme2.5_07057.1_g00002.1 Sme2.5_06661.1_g00001.1 Sme2.5_09349.1_g00001.1 Sme2.5_00738.1_g00007.1 Sme2.5_23386.1_g00002.1 Sme2.5_02421.1_g00006.1 Sme2.5_07813.1_g00003.1 Sme2.5_07134.1_g00002.1 Sme2.5_14488.1_g00001.1 Sme2.5_00037.1_g00015.1 Sme2.5_01687.1_g00003.1 Sme2.5_10927.1_g00002.1 Sme2.5_00673.1_g00006.1 Sme2.5_05023.1_g00002.1 Sme2.5_07375.1_g00003.1 Sme2.5_01433.1_g00003.1 Sme2.5_01322.1_g00005.1 Sme2.5_03557.1_g00001.1 Sme2.5_09218.1_g00001.1 Sme2.5_02817.1_g00006.1 Sme2.5_00682.1_g00013.1 Sme2.5_00235.1_g00006.1
Sme2.5_07594.1_g00001.1 Sme2.5_20603.1_g00001.1 Sme2.5_00740.1_g00003.1 Sme2.5_02151.1_g00012.1 Sme2.5_08446.1_g00001.1 Sme2.5_08629.1_g00003.1 Sme2.5_04873.1_g00003.1 Sme2.5_09497.1_g00003.1 Sme2.5_02081.1_g00014.1 Sme2.5_08029.1_g00004.1 Sme2.5_18251.1_g00004.1 Sme2.5_00296.1_g00010.1 Sme2.5_06996.1_g00005.1 Sme2.5_21973.1_g00001.1 Sme2.5_00408.1_g00005.1 Sme2.5_00241.1_g00009.1 Sme2.5_03540.1_g00003.1 Sme2.5_00978.1_g00003.1 Sme2.5_12774.1_g00002.1 Sme2.5_08989.1_g00002.1 Sme2.5_00934.1_g00002.1 Sme2.5_00281.1_g00004.1 Sme2.5_07235.1_g00003.1 Sme2.5_02174.1_g00003.1 Sme2.5_02812.1_g00005.1
Sme2.5_00023.1_g00010.1 Sme2.5_01113.1_g00007.1 Sme2.5_01524.1_g00003.1 Sme2.5_01291.1_g00007.1 Sme2.5_22725.1_g00001.1 Sme2.5_01151.1_g00002.1 Sme2.5_00206.1_g00010.1 Sme2.5_12245.1_g00001.1 Sme2.5_01414.1_g00001.1 Sme2.5_07307.1_g00004.1 Sme2.5_01146.1_g00012.1 Sme2.5_07607.1_g00005.1 Sme2.5_00252.1_g00008.1 Sme2.5_03996.1_g00001.1 Sme2.5_02047.1_g00012.1 Sme2.5_00445.1_g00006.1 Sme2.5_02433.1_g00017.1 Sme2.5_03702.1_g00006.1 Sme2.5_02012.1_g00007.1 Sme2.5_01135.1_g00003.1 Sme2.5_05503.1_g00003.1 Sme2.5_04093.1_g00001.1 Sme2.5_11600.1_g00001.1 Sme2.5_13673.1_g00002.1 Sme2.5_01600.1_g00001.1
Sme2.5_09240.1_g00002.1 Sme2.5_13252.1_g00003.1 Sme2.5_00588.1_g00004.1 Sme2.5_11729.1_g00001.1 Sme2.5_16150.1_g00005.1 Sme2.5_02547.1_g00003.1 Sme2.5_02858.1_g00004.1 Sme2.5_04084.1_g00005.1 Sme2.5_13600.1_g00002.1 Sme2.5_07265.1_g00002.1 Sme2.5_00094.1_g00007.1 Sme2.5_18566.1_g00002.1 Sme2.5_10950.1_g00003.1 Sme2.5_15628.1_g00003.1 Sme2.5_09108.1_g00001.1 Sme2.5_00003.1_g00058.1 Sme2.5_04664.1_g00001.1 Sme2.5_03071.1_g00009.1 Sme2.5_02750.1_g00006.1 Sme2.5_00804.1_g00005.1 Sme2.5_04803.1_g00002.1 Sme2.5_00439.1_g00013.1 Sme2.5_01212.1_g00006.1 Sme2.5_03871.1_g00005.1 Sme2.5_00338.1_g00010.1
Sme2.5_00048.1_g00019.1 Sme2.5_03001.1_g00004.1 Sme2.5_03092.1_g00009.1 Sme2.5_00517.1_g00015.1 Sme2.5_04394.1_g00002.1 Sme2.5_01209.1_g00006.1 Sme2.5_13608.1_g00001.1 Sme2.5_00677.1_g00006.1 Sme2.5_06455.1_g00002.1 Sme2.5_00386.1_g00006.1 Sme2.5_00043.1_g00021.1 Sme2.5_00011.1_g00030.1 Sme2.5_11422.1_g00003.1 Sme2.5_08201.1_g00002.1 Sme2.5_01937.1_g00003.1 Sme2.5_03531.1_g00002.1 Sme2.5_07822.1_g00004.1 Sme2.5_04356.1_g00001.1 Sme2.5_01141.1_g00010.1 Sme2.5_03164.1_g00002.1 Sme2.5_03681.1_g00001.1 Sme2.5_14804.1_g00006.1 Sme2.5_00115.1_g00002.1 Sme2.5_00072.1_g00009.1 Sme2.5_00448.1_g00015.1
Sme2.5_10069.1_g00004.1 Sme2.5_00268.1_g00019.1 Sme2.5_08820.1_g00002.1 Sme2.5_00421.1_g00005.1 Sme2.5_00054.1_g00018.1 Sme2.5_27027.1_g00001.1 Sme2.5_00284.1_g00010.1 Sme2.5_04442.1_g00001.1 Sme2.5_02006.1_g00009.1 Sme2.5_07712.1_g00002.1 Sme2.5_00001.1_g00006.1 Sme2.5_00368.1_g00010.1 Sme2.5_02520.1_g00007.1 Sme2.5_00562.1_g00018.1 Sme2.5_01702.1_g00005.1 Sme2.5_10955.1_g00001.1 Sme2.5_17722.1_g00002.1 Sme2.5_04434.1_g00006.1 Sme2.5_32939.1_g00001.1 Sme2.5_17276.1_g00002.1 Sme2.5_01795.1_g00006.1 Sme2.5_00876.1_g00004.1 Sme2.5_05626.1_g00003.1 Sme2.5_00984.1_g00008.1 Sme2.5_02993.1_g00003.1
Sme2.5_05785.1_g00007.1 Sme2.5_01417.1_g00004.1 Sme2.5_09068.1_g00006.1 Sme2.5_26018.1_g00001.1 Sme2.5_11087.1_g00001.1 Sme2.5_02248.1_g00002.1 Sme2.5_05425.1_g00003.1 Sme2.5_01551.1_g00002.1 Sme2.5_00671.1_g00012.1 Sme2.5_16280.1_g00001.1 Sme2.5_00361.1_g00003.1 Sme2.5_04375.1_g00009.1 Sme2.5_21000.1_g00001.1 Sme2.5_02000.1_g00006.1 Sme2.5_01518.1_g00013.1 Sme2.5_01595.1_g00001.1 Sme2.5_14096.1_g00001.1 Sme2.5_00439.1_g00016.1 Sme2.5_21629.1_g00001.1 Sme2.5_06862.1_g00002.1 Sme2.5_03214.1_g00005.1 Sme2.5_05748.1_g00004.1 Sme2.5_00287.1_g00015.1 Sme2.5_10738.1_g00001.1 Sme2.5_10374.1_g00002.1
Sme2.5_11228.1_g00002.1 Sme2.5_02669.1_g00005.1 Sme2.5_02393.1_g00004.1 Sme2.5_00834.1_g00008.1 Sme2.5_00197.1_g00005.1 Sme2.5_00384.1_g00007.1 Sme2.5_19846.1_g00003.1 Sme2.5_01514.1_g00008.1 Sme2.5_05496.1_g00003.1 Sme2.5_00396.1_g00017.1 Sme2.5_22971.1_g00001.1 Sme2.5_18883.1_g00001.1 Sme2.5_06041.1_g00004.1 Sme2.5_12255.1_g00001.1 Sme2.5_01704.1_g00008.1 Sme2.5_02845.1_g00009.1 Sme2.5_17086.1_g00002.1 Sme2.5_02824.1_g00001.1 Sme2.5_02523.1_g00002.1 Sme2.5_01148.1_g00001.1 Sme2.5_13535.1_g00004.1 Sme2.5_04144.1_g00003.1 Sme2.5_02106.1_g00010.1 Sme2.5_00420.1_g00021.1 Sme2.5_12328.1_g00001.1
Sme2.5_09478.1_g00004.1 Sme2.5_01345.1_g00006.1 Sme2.5_02804.1_g00002.1 Sme2.5_12584.1_g00001.1 Sme2.5_00596.1_g00001.1 Sme2.5_02006.1_g00008.1 Sme2.5_00306.1_g00006.1 Sme2.5_02433.1_g00007.1 Sme2.5_04025.1_g00002.1 Sme2.5_01616.1_g00001.1 Sme2.5_15592.1_g00004.1 Sme2.5_01441.1_g00001.1 Sme2.5_03027.1_g00003.1 Sme2.5_03914.1_g00001.1 Sme2.5_01899.1_g00013.1 Sme2.5_04806.1_g00001.1 Sme2.5_00269.1_g00011.1 Sme2.5_12777.1_g00001.1 Sme2.5_03222.1_g00006.1 Sme2.5_03244.1_g00006.1 Sme2.5_14553.1_g00002.1 Sme2.5_01233.1_g00013.1 Sme2.5_16892.1_g00001.1 Sme2.5_09103.1_g00008.1 Sme2.5_20425.1_g00001.1
Sme2.5_24715.1_g00001.1 Sme2.5_02469.1_g00010.1 Sme2.5_03001.1_g00002.1 Sme2.5_00239.1_g00002.1 Sme2.5_06419.1_g00004.1 Sme2.5_04886.1_g00001.1 Sme2.5_07968.1_g00001.1 Sme2.5_00279.1_g00006.1 Sme2.5_01811.1_g00022.1 Sme2.5_00504.1_g00002.1 Sme2.5_01839.1_g00004.1 Sme2.5_07719.1_g00001.1 Sme2.5_13767.1_g00003.1 Sme2.5_06178.1_g00002.1 Sme2.5_04978.1_g00005.1 Sme2.5_12699.1_g00003.1 Sme2.5_00120.1_g00002.1 Sme2.5_00248.1_g00021.1 Sme2.5_07941.1_g00001.1 Sme2.5_18335.1_g00001.1 Sme2.5_01075.1_g00002.1 Sme2.5_06351.1_g00002.1 Sme2.5_08321.1_g00003.1 Sme2.5_05393.1_g00008.1 Sme2.5_08363.1_g00001.1
Sme2.5_05967.1_g00005.1 Sme2.5_05388.1_g00003.1 Sme2.5_01229.1_g00004.1 Sme2.5_10215.1_g00001.1 Sme2.5_00377.1_g00009.1 Sme2.5_07947.1_g00003.1 Sme2.5_11246.1_g00003.1 Sme2.5_10162.1_g00001.1 Sme2.5_07100.1_g00007.1 Sme2.5_01505.1_g00010.1 Sme2.5_00199.1_g00008.1 Sme2.5_13865.1_g00004.1 Sme2.5_11467.1_g00002.1 Sme2.5_09381.1_g00001.1 Sme2.5_01950.1_g00006.1 Sme2.5_01343.1_g00004.1 Sme2.5_00791.1_g00009.1 Sme2.5_13500.1_g00001.1 Sme2.5_00401.1_g00019.1 Sme2.5_07558.1_g00002.1 Sme2.5_09584.1_g00001.1 Sme2.5_13751.1_g00003.1 Sme2.5_17098.1_g00001.1 Sme2.5_00956.1_g00011.1 Sme2.5_01227.1_g00008.1
Sme2.5_03967.1_g00003.1 Sme2.5_02990.1_g00004.1 Sme2.5_03261.1_g00002.1 Sme2.5_01502.1_g00004.1 Sme2.5_00921.1_g00011.1 Sme2.5_32754.1_g00001.1 Sme2.5_01421.1_g00007.1 Sme2.5_12242.1_g00001.1 Sme2.5_16315.1_g00001.1 Sme2.5_07760.1_g00003.1 Sme2.5_08427.1_g00001.1 Sme2.5_03292.1_g00003.1 Sme2.5_05832.1_g00001.1 Sme2.5_00021.1_g00027.1 Sme2.5_05225.1_g00004.1 Sme2.5_04746.1_g00003.1 Sme2.5_01463.1_g00002.1 Sme2.5_00352.1_g00001.1 Sme2.5_01611.1_g00008.1 Sme2.5_01759.1_g00008.1 Sme2.5_17589.1_g00001.1 Sme2.5_01270.1_g00013.1 Sme2.5_06679.1_g00003.1 Sme2.5_07484.1_g00003.1 Sme2.5_11468.1_g00007.1
Sme2.5_05382.1_g00001.1 Sme2.5_02592.1_g00007.1 Sme2.5_06826.1_g00002.1 Sme2.5_01930.1_g00008.1 Sme2.5_04468.1_g00006.1 Sme2.5_03476.1_g00001.1 Sme2.5_00610.1_g00011.1 Sme2.5_18713.1_g00004.1 Sme2.5_15011.1_g00001.1 Sme2.5_01696.1_g00004.1 Sme2.5_27320.1_g00001.1 Sme2.5_06083.1_g00002.1 Sme2.5_04285.1_g00002.1 Sme2.5_07981.1_g00001.1 Sme2.5_08136.1_g00006.1 Sme2.5_00081.1_g00013.1 Sme2.5_02505.1_g00003.1 Sme2.5_03062.1_g00006.1 Sme2.5_05679.1_g00003.1 Sme2.5_03707.1_g00010.1 Sme2.5_01313.1_g00005.1 Sme2.5_20974.1_g00001.1 Sme2.5_01183.1_g00015.1 Sme2.5_01052.1_g00002.1 Sme2.5_01606.1_g00004.1
Sme2.5_00049.1_g00022.1 Sme2.5_17853.1_g00002.1 Sme2.5_03415.1_g00011.1 Sme2.5_03508.1_g00007.1 Sme2.5_04663.1_g00001.1 Sme2.5_01199.1_g00005.1 Sme2.5_00007.1_g00024.1 Sme2.5_00745.1_g00007.1 Sme2.5_14707.1_g00001.1 Sme2.5_00857.1_g00019.1 Sme2.5_00001.1_g00039.1 Sme2.5_00170.1_g00016.1 Sme2.5_04242.1_g00001.1 Sme2.5_00984.1_g00012.1 Sme2.5_01667.1_g00020.1 Sme2.5_12661.1_g00001.1 Sme2.5_03592.1_g00009.1 Sme2.5_01290.1_g00005.1 Sme2.5_06351.1_g00003.1 Sme2.5_02031.1_g00006.1 Sme2.5_03321.1_g00010.1 Sme2.5_33083.1_g00001.1 Sme2.5_00270.1_g00011.1 Sme2.5_09495.1_g00002.1 Sme2.5_00051.1_g00019.1
Sme2.5_01220.1_g00007.1 Sme2.5_02294.1_g00003.1 Sme2.5_01860.1_g00003.1 Sme2.5_03765.1_g00008.1 Sme2.5_01906.1_g00002.1 Sme2.5_00281.1_g00011.1 Sme2.5_06253.1_g00002.1 Sme2.5_03121.1_g00006.1 Sme2.5_00130.1_g00004.1 Sme2.5_07803.1_g00003.1 Sme2.5_04917.1_g00006.1 Sme2.5_05466.1_g00004.1 Sme2.5_02001.1_g00015.1 Sme2.5_05713.1_g00001.1 Sme2.5_00115.1_g00022.1 Sme2.5_03653.1_g00001.1 Sme2.5_11456.1_g00002.1 Sme2.5_06422.1_g00003.1 Sme2.5_03552.1_g00008.1 Sme2.5_01231.1_g00002.1 Sme2.5_04845.1_g00005.1 Sme2.5_06292.1_g00002.1 Sme2.5_05780.1_g00004.1 Sme2.5_02564.1_g00005.1 Sme2.5_06903.1_g00002.1
Sme2.5_06664.1_g00001.1 Sme2.5_07939.1_g00002.1 Sme2.5_07696.1_g00001.1 Sme2.5_00857.1_g00006.1 Sme2.5_09863.1_g00001.1 Sme2.5_02298.1_g00005.1 Sme2.5_01655.1_g00002.1 Sme2.5_05926.1_g00004.1 Sme2.5_01531.1_g00006.1 Sme2.5_02932.1_g00008.1 Sme2.5_04955.1_g00004.1 Sme2.5_08745.1_g00003.1 Sme2.5_09413.1_g00002.1 Sme2.5_05578.1_g00004.1 Sme2.5_12816.1_g00003.1 Sme2.5_00208.1_g00010.1 Sme2.5_02667.1_g00006.1 Sme2.5_10709.1_g00001.1 Sme2.5_00054.1_g00017.1 Sme2.5_01080.1_g00003.1 Sme2.5_01382.1_g00009.1 Sme2.5_03368.1_g00004.1 Sme2.5_00708.1_g00007.1 Sme2.5_30735.1_g00001.1 Sme2.5_03283.1_g00005.1
Sme2.5_02616.1_g00004.1 Sme2.5_00061.1_g00003.1 Sme2.5_00001.1_g00022.1 Sme2.5_22782.1_g00001.1 Sme2.5_00653.1_g00007.1 Sme2.5_00222.1_g00013.1 Sme2.5_01074.1_g00011.1 Sme2.5_05517.1_g00004.1 Sme2.5_05493.1_g00002.1 Sme2.5_01183.1_g00021.1 Sme2.5_06169.1_g00005.1 Sme2.5_13313.1_g00001.1 Sme2.5_00377.1_g00014.1 Sme2.5_12535.1_g00002.1 Sme2.5_00403.1_g00010.1 Sme2.5_23444.1_g00001.1 Sme2.5_01363.1_g00007.1 Sme2.5_10885.1_g00003.1 Sme2.5_05158.1_g00003.1 Sme2.5_01644.1_g00002.1 Sme2.5_06174.1_g00003.1 Sme2.5_00021.1_g00022.1 Sme2.5_00560.1_g00004.1 Sme2.5_13845.1_g00001.1 Sme2.5_10188.1_g00002.1
Sme2.5_00031.1_g00014.1 Sme2.5_09592.1_g00003.1 Sme2.5_03143.1_g00004.1 Sme2.5_05799.1_g00001.1 Sme2.5_00528.1_g00004.1 Sme2.5_03169.1_g00004.1 Sme2.5_00553.1_g00013.1 Sme2.5_03682.1_g00004.1 Sme2.5_02418.1_g00014.1 Sme2.5_03463.1_g00013.1 Sme2.5_06213.1_g00004.1 Sme2.5_01823.1_g00006.1 Sme2.5_00108.1_g00017.1 Sme2.5_27271.1_g00001.1 Sme2.5_04477.1_g00002.1 Sme2.5_11190.1_g00001.1 Sme2.5_00815.1_g00006.1 Sme2.5_00845.1_g00012.1 Sme2.5_14004.1_g00004.1 Sme2.5_16330.1_g00002.1 Sme2.5_03992.1_g00010.1 Sme2.5_17752.1_g00001.1 Sme2.5_01670.1_g00010.1 Sme2.5_00398.1_g00010.1 Sme2.5_03687.1_g00003.1
Sme2.5_03668.1_g00001.1 Sme2.5_15575.1_g00002.1 Sme2.5_10792.1_g00003.1 Sme2.5_01115.1_g00011.1 Sme2.5_23363.1_g00001.1 Sme2.5_00196.1_g00001.1 Sme2.5_05436.1_g00003.1 Sme2.5_03841.1_g00003.1 Sme2.5_02325.1_g00013.1 Sme2.5_00749.1_g00005.1 Sme2.5_01684.1_g00005.1 Sme2.5_04799.1_g00002.1 Sme2.5_02679.1_g00005.1 Sme2.5_23227.1_g00003.1 Sme2.5_00590.1_g00001.1 Sme2.5_01493.1_g00008.1 Sme2.5_02756.1_g00008.1 Sme2.5_03887.1_g00004.1 Sme2.5_11757.1_g00002.1 Sme2.5_00664.1_g00001.1 Sme2.5_02324.1_g00004.1 Sme2.5_09755.1_g00004.1 Sme2.5_01688.1_g00002.1 Sme2.5_06105.1_g00004.1 Sme2.5_03061.1_g00007.1
Sme2.5_01236.1_g00006.1 Sme2.5_21470.1_g00001.1 Sme2.5_01477.1_g00002.1 Sme2.5_24870.1_g00001.1 Sme2.5_00737.1_g00005.1 Sme2.5_01961.1_g00005.1 Sme2.5_01028.1_g00001.1 Sme2.5_18358.1_g00003.1 Sme2.5_00786.1_g00004.1 Sme2.5_01670.1_g00003.1 Sme2.5_00977.1_g00014.1 Sme2.5_15318.1_g00002.1 Sme2.5_10915.1_g00001.1 Sme2.5_23612.1_g00001.1 Sme2.5_02327.1_g00001.1 Sme2.5_09741.1_g00004.1 Sme2.5_04412.1_g00007.1 Sme2.5_20965.1_g00001.1 Sme2.5_11754.1_g00002.1 Sme2.5_01175.1_g00002.1 Sme2.5_02078.1_g00003.1 Sme2.5_02811.1_g00011.1 Sme2.5_00595.1_g00006.1 Sme2.5_08814.1_g00003.1 Sme2.5_02290.1_g00002.1
Sme2.5_06778.1_g00001.1 Sme2.5_13964.1_g00002.1 Sme2.5_19357.1_g00001.1 Sme2.5_02229.1_g00005.1 Sme2.5_00432.1_g00012.1 Sme2.5_11261.1_g00001.1 Sme2.5_05076.1_g00006.1 Sme2.5_23276.1_g00001.1 Sme2.5_00864.1_g00011.1 Sme2.5_00015.1_g00008.1 Sme2.5_06656.1_g00004.1 Sme2.5_00889.1_g00004.1 Sme2.5_20003.1_g00001.1 Sme2.5_06646.1_g00001.1 Sme2.5_00506.1_g00004.1 Sme2.5_03190.1_g00002.1 Sme2.5_07599.1_g00006.1 Sme2.5_05858.1_g00006.1 Sme2.5_06782.1_g00001.1 Sme2.5_11932.1_g00004.1 Sme2.5_02096.1_g00004.1 Sme2.5_17420.1_g00001.1 Sme2.5_04165.1_g00003.1 Sme2.5_04742.1_g00002.1 Sme2.5_04146.1_g00002.1
Sme2.5_13423.1_g00001.1 Sme2.5_00776.1_g00008.1 Sme2.5_16194.1_g00001.1 Sme2.5_13054.1_g00001.1 Sme2.5_00814.1_g00006.1 Sme2.5_05491.1_g00001.1 Sme2.5_00176.1_g00008.1 Sme2.5_07946.1_g00001.1 Sme2.5_05103.1_g00004.1 Sme2.5_00427.1_g00005.1 Sme2.5_01307.1_g00006.1 Sme2.5_00250.1_g00020.1 Sme2.5_08774.1_g00001.1 Sme2.5_00265.1_g00011.1 Sme2.5_10226.1_g00003.1 Sme2.5_03255.1_g00003.1 Sme2.5_10718.1_g00001.1 Sme2.5_12633.1_g00002.1 Sme2.5_16844.1_g00001.1 Sme2.5_06589.1_g00003.1 Sme2.5_04465.1_g00003.1 Sme2.5_15948.1_g00002.1 Sme2.5_02333.1_g00002.1 Sme2.5_08660.1_g00001.1 Sme2.5_01365.1_g00015.1
Sme2.5_00285.1_g00004.1 Sme2.5_01937.1_g00004.1 Sme2.5_00081.1_g00001.1 Sme2.5_01570.1_g00005.1 Sme2.5_00460.1_g00015.1 Sme2.5_01223.1_g00012.1 Sme2.5_10391.1_g00008.1 Sme2.5_00382.1_g00004.1 Sme2.5_00023.1_g00005.1 Sme2.5_10242.1_g00006.1 Sme2.5_01412.1_g00002.1 Sme2.5_02571.1_g00012.1 Sme2.5_02334.1_g00005.1 Sme2.5_01617.1_g00004.1 Sme2.5_01437.1_g00001.1 Sme2.5_00533.1_g00005.1 Sme2.5_07663.1_g00003.1 Sme2.5_00807.1_g00009.1 Sme2.5_00599.1_g00007.1 Sme2.5_03486.1_g00003.1 Sme2.5_15589.1_g00001.1 Sme2.5_02797.1_g00008.1 Sme2.5_01424.1_g00006.1 Sme2.5_00122.1_g00002.1 Sme2.5_00226.1_g00029.1
Sme2.5_05717.1_g00004.1 Sme2.5_12203.1_g00001.1 Sme2.5_07170.1_g00001.1 Sme2.5_01599.1_g00005.1 Sme2.5_15628.1_g00001.1 Sme2.5_01978.1_g00005.1 Sme2.5_04348.1_g00002.1 Sme2.5_07557.1_g00002.1 Sme2.5_02916.1_g00006.1 Sme2.5_03773.1_g00005.1 Sme2.5_00432.1_g00013.1 Sme2.5_07544.1_g00003.1 Sme2.5_00030.1_g00011.1 Sme2.5_04175.1_g00002.1 Sme2.5_01333.1_g00002.1 Sme2.5_01244.1_g00005.1 Sme2.5_10718.1_g00003.1 Sme2.5_00005.1_g00011.1 Sme2.5_00487.1_g00006.1 Sme2.5_05986.1_g00001.1 Sme2.5_10084.1_g00005.1 Sme2.5_01667.1_g00005.1 Sme2.5_00789.1_g00002.1 Sme2.5_00065.1_g00002.1 Sme2.5_17489.1_g00001.1
Sme2.5_08821.1_g00006.1 Sme2.5_02875.1_g00002.1 Sme2.5_00683.1_g00009.1 Sme2.5_04763.1_g00005.1 Sme2.5_04415.1_g00001.1 Sme2.5_00335.1_g00006.1 Sme2.5_28434.1_g00001.1 Sme2.5_04792.1_g00004.1 Sme2.5_18953.1_g00001.1 Sme2.5_00636.1_g00003.1 Sme2.5_00723.1_g00011.1 Sme2.5_04711.1_g00003.1 Sme2.5_08522.1_g00001.1 Sme2.5_00833.1_g00002.1 Sme2.5_11618.1_g00002.1 Sme2.5_03263.1_g00005.1 Sme2.5_21113.1_g00001.1 Sme2.5_00461.1_g00002.1 Sme2.5_06008.1_g00002.1 Sme2.5_16150.1_g00002.1 Sme2.5_03753.1_g00002.1 Sme2.5_06404.1_g00004.1 Sme2.5_03773.1_g00001.1 Sme2.5_00018.1_g00020.1 Sme2.5_00237.1_g00005.1
Sme2.5_01141.1_g00006.1 Sme2.5_03117.1_g00004.1 Sme2.5_16724.1_g00001.1 Sme2.5_29132.1_g00001.1 Sme2.5_11285.1_g00003.1 Sme2.5_02066.1_g00013.1 Sme2.5_08150.1_g00001.1 Sme2.5_00646.1_g00014.1 Sme2.5_22971.1_g00002.1 Sme2.5_01709.1_g00002.1 Sme2.5_06752.1_g00003.1 Sme2.5_10673.1_g00001.1 Sme2.5_25778.1_g00001.1 Sme2.5_13790.1_g00003.1 Sme2.5_01563.1_g00006.1 Sme2.5_23085.1_g00001.1 Sme2.5_09379.1_g00001.1 Sme2.5_05553.1_g00011.1 Sme2.5_13515.1_g00001.1 Sme2.5_00175.1_g00007.1 Sme2.5_06313.1_g00001.1 Sme2.5_06761.1_g00003.1 Sme2.5_01448.1_g00001.1 Sme2.5_00955.1_g00015.1 Sme2.5_02566.1_g00005.1
Sme2.5_05509.1_g00003.1 Sme2.5_06361.1_g00003.1 Sme2.5_00020.1_g00012.1 Sme2.5_04104.1_g00006.1 Sme2.5_03235.1_g00002.1 Sme2.5_00078.1_g00003.1 Sme2.5_01521.1_g00008.1 Sme2.5_12262.1_g00003.1 Sme2.5_00515.1_g00003.1 Sme2.5_11796.1_g00001.1 Sme2.5_03817.1_g00006.1 Sme2.5_03309.1_g00002.1 Sme2.5_14417.1_g00001.1 Sme2.5_13328.1_g00003.1 Sme2.5_05625.1_g00002.1 Sme2.5_07686.1_g00001.1 Sme2.5_03049.1_g00001.1 Sme2.5_15766.1_g00001.1 Sme2.5_09897.1_g00002.1 Sme2.5_04690.1_g00004.1 Sme2.5_04493.1_g00007.1 Sme2.5_16647.1_g00001.1 Sme2.5_17648.1_g00001.1 Sme2.5_15745.1_g00001.1 Sme2.5_20884.1_g00001.1
Sme2.5_00582.1_g00003.1 Sme2.5_00420.1_g00008.1 Sme2.5_05201.1_g00004.1 Sme2.5_14278.1_g00001.1 Sme2.5_10712.1_g00003.1 Sme2.5_05692.1_g00001.1 Sme2.5_02054.1_g00002.1 Sme2.5_01088.1_g00012.1 Sme2.5_01698.1_g00012.1 Sme2.5_00006.1_g00046.1 Sme2.5_03368.1_g00007.1 Sme2.5_06257.1_g00001.1 Sme2.5_00466.1_g00015.1 Sme2.5_03539.1_g00005.1 Sme2.5_17932.1_g00001.1 Sme2.5_30013.1_g00001.1 Sme2.5_17988.1_g00002.1 Sme2.5_09610.1_g00001.1 Sme2.5_04441.1_g00001.1 Sme2.5_01814.1_g00009.1 Sme2.5_28325.1_g00001.1 Sme2.5_04335.1_g00006.1 Sme2.5_02317.1_g00008.1 Sme2.5_00323.1_g00001.1 Sme2.5_00289.1_g00008.1
